Fatty acid biosynthesis - Legionella waltersii
KEGG pathway lwa00061
Organism: Legionella waltersii (Prokaryotes > Bacteria > other Gammaproteobacteria > Legionella)
Projected from a reference pathway through KEGG orthologs, so not all of it need apply to this organism.
Class: Metabolism > Lipid metabolism

Fatty acid biosynthesis, elongation (module M00083, complete in this genome)
1) Acetyl-[acyl-carrier protein] + Malonyl-[acyl-carrier protein] => Acetoacetyl-[acp]. Acetyl-[acyl-carrier protein] + Malonyl-[acyl-carrier protein] <=> Acetoacetyl-[acp] + CO2 + Acyl-carrier protein (R04355, EC 2.3.1.179, 2.3.1.41). Catalysed by 3-oxoacyl-[acyl-carrier-protein] synthase I: fabFc (SAMEA4504053_0680), fabFn (SAMEA4504053_0681); 3-oxoacyl-[acyl-carrier-protein] synthase II: ppsE (SAMEA4504053_0083), fabB_1 (SAMEA4504053_0131), fabB_2 (SAMEA4504053_1570).
2) Acetoacetyl-[acp] <=> (3R)-3-Hydroxybutanoyl-[acyl-carrier protein]. (3R)-3-Hydroxybutanoyl-[acyl-carrier protein] + NADP+ <=> Acetoacetyl-[acp] + NADPH + H+ (R04533, EC 1.1.1.100). Catalysed by 3-oxoacyl-[acyl-carrier protein] reductase: fabG_7 (SAMEA4504053_1568), fabG_8 (SAMEA4504053_1606), fabG_9 (SAMEA4504053_2432).
3) (3R)-3-Hydroxybutanoyl-[acyl-carrier protein] <=> But-2-enoyl-[acyl-carrier protein]. (3R)-3-Hydroxybutanoyl-[acyl-carrier protein] <=> But-2-enoyl-[acyl-carrier protein] + H2O (R04428, EC 4.2.1.59). Catalysed by 3-hydroxyacyl-[acyl-carrier-protein] dehydratase: fabZ (SAMEA4504053_0805).
4) But-2-enoyl-[acyl-carrier protein] <=> Butyryl-[acp]. Butyryl-[acp] + NAD+ <=> But-2-enoyl-[acyl-carrier protein] + NADH + H+ (R04429, EC 1.3.1.9). Catalysed by enoyl-[acyl-carrier protein] reductase I: fabI_1 (SAMEA4504053_0245), fabI_2 (SAMEA4504053_2052), fabI_3 (SAMEA4504053_3227). Alternatively: Butyryl-[acp] + NADP+ <=> But-2-enoyl-[acyl-carrier protein] + NADPH + H+ (R04430, EC 1.3.1.10, 1.3.1.104). Catalysed by enoyl-[acyl-carrier protein] reductase I: fabI_1, fabI_2, fabI_3; enoyl-[acyl-carrier protein] reductase III: fabL (SAMEA4504053_0677).
5) Butyryl-[acp] + Malonyl-[acyl-carrier protein] => 3-Oxohexanoyl-[acp]. Butyryl-[acp] + Malonyl-[acyl-carrier protein] <=> 3-Oxohexanoyl-[acp] + CO2 + Acyl-carrier protein (R04952, EC 2.3.1.179, 2.3.1.41). Catalysed by 3-oxoacyl-[acyl-carrier-protein] synthase I: fabFc, fabFn; 3-oxoacyl-[acyl-carrier-protein] synthase II: ppsE, fabB_1, fabB_2.
6) 3-Oxohexanoyl-[acp] <=> (3R)-3-Hydroxyhexanoyl-[acyl-carrier protein]. (3R)-3-Hydroxyhexanoyl-[acyl-carrier protein] + NADP+ <=> 3-Oxohexanoyl-[acp] + NADPH + H+ (R04953, EC 1.1.1.100). Catalysed by 3-oxoacyl-[acyl-carrier protein] reductase: fabG_7, fabG_8, fabG_9.
7) (3R)-3-Hydroxyhexanoyl-[acyl-carrier protein] <=> trans-Hex-2-enoyl-[acp]. (3R)-3-Hydroxyhexanoyl-[acyl-carrier protein] <=> trans-Hex-2-enoyl-[acp] + H2O (R04954, EC 4.2.1.59). Catalysed by 3-hydroxyacyl-[acyl-carrier-protein] dehydratase: fabZ.
8) trans-Hex-2-enoyl-[acp] <=> Hexanoyl-[acp]. Hexanoyl-[acp] + NAD+ <=> trans-Hex-2-enoyl-[acp] + NADH + H+ (R04955, EC 1.3.1.9). Catalysed by enoyl-[acyl-carrier protein] reductase I: fabI_1, fabI_2, fabI_3. Alternatively: Hexanoyl-[acp] + NADP+ <=> trans-Hex-2-enoyl-[acp] + NADPH + H+ (R04956, EC 1.3.1.10, 1.3.1.104). Catalysed by enoyl-[acyl-carrier protein] reductase I: fabI_1, fabI_2, fabI_3; enoyl-[acyl-carrier protein] reductase III: fabL.
9) Hexanoyl-[acp] + Malonyl-[acyl-carrier protein] => 3-Oxooctanoyl-[acp]. Hexanoyl-[acp] + Malonyl-[acyl-carrier protein] <=> 3-Oxooctanoyl-[acp] + CO2 + Acyl-carrier protein (R04957, EC 2.3.1.179, 2.3.1.41). Catalysed by 3-oxoacyl-[acyl-carrier-protein] synthase I: fabFc, fabFn; 3-oxoacyl-[acyl-carrier-protein] synthase II: ppsE, fabB_1, fabB_2.
10) 3-Oxooctanoyl-[acp] <=> (3R)-3-Hydroxyoctanoyl-[acyl-carrier protein]. (3R)-3-Hydroxyoctanoyl-[acyl-carrier protein] + NADP+ <=> 3-Oxooctanoyl-[acp] + NADPH + H+ (R04536, EC 1.1.1.100). Catalysed by 3-oxoacyl-[acyl-carrier protein] reductase: fabG_7, fabG_8, fabG_9.
11) (3R)-3-Hydroxyoctanoyl-[acyl-carrier protein] <=> trans-Oct-2-enoyl-[acp]. (3R)-3-Hydroxyoctanoyl-[acyl-carrier protein] <=> trans-Oct-2-enoyl-[acp] + H2O (R04537, EC 4.2.1.59). Catalysed by 3-hydroxyacyl-[acyl-carrier-protein] dehydratase: fabZ.
12) trans-Oct-2-enoyl-[acp] <=> Octanoyl-[acp]. Octanoyl-[acp] + NAD+ <=> trans-Oct-2-enoyl-[acp] + NADH + H+ (R04958, EC 1.3.1.9). Catalysed by enoyl-[acyl-carrier protein] reductase I: fabI_1, fabI_2, fabI_3. Alternatively: Octanoyl-[acp] + NADP+ <=> trans-Oct-2-enoyl-[acp] + NADPH + H+ (R04959, EC 1.3.1.10, 1.3.1.104). Catalysed by enoyl-[acyl-carrier protein] reductase I: fabI_1, fabI_2, fabI_3; enoyl-[acyl-carrier protein] reductase III: fabL.
13) Octanoyl-[acp] + Malonyl-[acyl-carrier protein] => 3-Oxodecanoyl-[acp]. Octanoyl-[acp] + Malonyl-[acyl-carrier protein] <=> 3-Oxodecanoyl-[acp] + CO2 + Acyl-carrier protein (R04960, EC 2.3.1.179, 2.3.1.41). Catalysed by 3-oxoacyl-[acyl-carrier-protein] synthase I: fabFc, fabFn; 3-oxoacyl-[acyl-carrier-protein] synthase II: ppsE, fabB_1, fabB_2.
14) 3-Oxodecanoyl-[acp] <=> (3R)-3-Hydroxydecanoyl-[acyl-carrier protein]. (3R)-3-Hydroxydecanoyl-[acyl-carrier protein] + NADP+ <=> 3-Oxodecanoyl-[acp] + NADPH (R04534, EC 1.1.1.100). Catalysed by 3-oxoacyl-[acyl-carrier protein] reductase: fabG_7, fabG_8, fabG_9.
15) (3R)-3-Hydroxydecanoyl-[acyl-carrier protein] <=> trans-Dec-2-enoyl-[acp]. (3R)-3-Hydroxydecanoyl-[acyl-carrier protein] <=> trans-Dec-2-enoyl-[acp] + H2O (R04535, EC 4.2.1.59). Catalysed by 3-hydroxyacyl-[acyl-carrier-protein] dehydratase: fabZ.
16) trans-Dec-2-enoyl-[acp] <=> Decanoyl-[acp]. Decanoyl-[acp] + NAD+ <=> trans-Dec-2-enoyl-[acp] + NADH + H+ (R04961, EC 1.3.1.9). Catalysed by enoyl-[acyl-carrier protein] reductase I: fabI_1, fabI_2, fabI_3. Alternatively: Decanoyl-[acp] + NADP+ <=> trans-Dec-2-enoyl-[acp] + NADPH + H+ (R04962, EC 1.3.1.10, 1.3.1.104). Catalysed by enoyl-[acyl-carrier protein] reductase I: fabI_1, fabI_2, fabI_3; enoyl-[acyl-carrier protein] reductase III: fabL.
17) Decanoyl-[acp] + Malonyl-[acyl-carrier protein] => 3-Oxododecanoyl-[acp]. Decanoyl-[acp] + Malonyl-[acyl-carrier protein] <=> 3-Oxododecanoyl-[acp] + CO2 + Acyl-carrier protein (R04963, EC 2.3.1.179, 2.3.1.41). Catalysed by 3-oxoacyl-[acyl-carrier-protein] synthase I: fabFc, fabFn; 3-oxoacyl-[acyl-carrier-protein] synthase II: ppsE, fabB_1, fabB_2.
18) 3-Oxododecanoyl-[acp] <=> (3R)-3-Hydroxydodecanoyl-[acyl-carrier protein]. (3R)-3-Hydroxydodecanoyl-[acyl-carrier protein] + NADP+ <=> 3-Oxododecanoyl-[acp] + NADPH + H+ (R04964, EC 1.1.1.100). Catalysed by 3-oxoacyl-[acyl-carrier protein] reductase: fabG_7, fabG_8, fabG_9.
19) (3R)-3-Hydroxydodecanoyl-[acyl-carrier protein] <=> trans-Dodec-2-enoyl-[acp]. (3R)-3-Hydroxydodecanoyl-[acyl-carrier protein] <=> trans-Dodec-2-enoyl-[acp] + H2O (R04965, EC 4.2.1.59). Catalysed by 3-hydroxyacyl-[acyl-carrier-protein] dehydratase: fabZ.
20) trans-Dodec-2-enoyl-[acp] <=> Dodecanoyl-[acyl-carrier protein]. Dodecanoyl-[acyl-carrier protein] + NAD+ <=> trans-Dodec-2-enoyl-[acp] + NADH + H+ (R04724, EC 1.3.1.9). Catalysed by enoyl-[acyl-carrier protein] reductase I: fabI_1, fabI_2, fabI_3. Alternatively: Dodecanoyl-[acyl-carrier protein] + NADP+ <=> trans-Dodec-2-enoyl-[acp] + NADPH + H+ (R04725, EC 1.3.1.10, 1.3.1.104). Catalysed by enoyl-[acyl-carrier protein] reductase I: fabI_1, fabI_2, fabI_3; enoyl-[acyl-carrier protein] reductase III: fabL.
21) Dodecanoyl-[acyl-carrier protein] + Malonyl-[acyl-carrier protein] => 3-Oxotetradecanoyl-[acp]. Dodecanoyl-[acyl-carrier protein] + Malonyl-[acyl-carrier protein] <=> 3-Oxotetradecanoyl-[acp] + CO2 + Acyl-carrier protein (R04726, EC 2.3.1.179, 2.3.1.41). Catalysed by 3-oxoacyl-[acyl-carrier-protein] synthase I: fabFc, fabFn; 3-oxoacyl-[acyl-carrier-protein] synthase II: ppsE, fabB_1, fabB_2.
22) 3-Oxotetradecanoyl-[acp] <=> (3R)-3-Hydroxytetradecanoyl-[acyl-carrier protein]. (3R)-3-Hydroxytetradecanoyl-[acyl-carrier protein] + NADP+ <=> 3-Oxotetradecanoyl-[acp] + NADPH + H+ (R04566, EC 1.1.1.100). Catalysed by 3-oxoacyl-[acyl-carrier protein] reductase: fabG_7, fabG_8, fabG_9.
23) (3R)-3-Hydroxytetradecanoyl-[acyl-carrier protein] <=> trans-Tetradec-2-enoyl-[acp]. (3R)-3-Hydroxytetradecanoyl-[acyl-carrier protein] <=> trans-Tetradec-2-enoyl-[acp] + H2O (R04568, EC 4.2.1.59). Catalysed by 3-hydroxyacyl-[acyl-carrier-protein] dehydratase: fabZ.
24) trans-Tetradec-2-enoyl-[acp] <=> Tetradecanoyl-[acp]. Tetradecanoyl-[acp] + NAD+ <=> trans-Tetradec-2-enoyl-[acp] + NADH + H+ (R04966, EC 1.3.1.9). Catalysed by enoyl-[acyl-carrier protein] reductase I: fabI_1, fabI_2, fabI_3. Alternatively: Tetradecanoyl-[acp] + NADP+ <=> trans-Tetradec-2-enoyl-[acp] + NADPH + H+ (R04967, EC 1.3.1.10, 1.3.1.104). Catalysed by enoyl-[acyl-carrier protein] reductase I: fabI_1, fabI_2, fabI_3; enoyl-[acyl-carrier protein] reductase III: fabL.
25) Tetradecanoyl-[acp] + Malonyl-[acyl-carrier protein] => 3-Oxohexadecanoyl-[acp]. Tetradecanoyl-[acp] + Malonyl-[acyl-carrier protein] <=> 3-Oxohexadecanoyl-[acp] + CO2 + Acyl-carrier protein (R04968, EC 2.3.1.179, 2.3.1.41). Catalysed by 3-oxoacyl-[acyl-carrier-protein] synthase I: fabFc, fabFn; 3-oxoacyl-[acyl-carrier-protein] synthase II: ppsE, fabB_1, fabB_2.
26) 3-Oxohexadecanoyl-[acp] <=> (3R)-3-Hydroxypalmitoyl-[acyl-carrier protein]. (3R)-3-Hydroxypalmitoyl-[acyl-carrier protein] + NADP+ <=> 3-Oxohexadecanoyl-[acp] + NADPH + H+ (R04543, EC 1.1.1.100). Catalysed by 3-oxoacyl-[acyl-carrier protein] reductase: fabG_7, fabG_8, fabG_9.
27) (3R)-3-Hydroxypalmitoyl-[acyl-carrier protein] <=> trans-Hexadec-2-enoyl-[acp]. (3R)-3-Hydroxypalmitoyl-[acyl-carrier protein] <=> trans-Hexadec-2-enoyl-[acp] + H2O (R04544, EC 4.2.1.59). Catalysed by 3-hydroxyacyl-[acyl-carrier-protein] dehydratase: fabZ.
28) trans-Hexadec-2-enoyl-[acp] <=> Hexadecanoyl-[acp]. Hexadecanoyl-[acp] + NAD+ <=> trans-Hexadec-2-enoyl-[acp] + NADH + H+ (R04969, EC 1.3.1.9). Catalysed by enoyl-[acyl-carrier protein] reductase I: fabI_1, fabI_2, fabI_3. Alternatively: Hexadecanoyl-[acp] + NADP+ <=> trans-Hexadec-2-enoyl-[acp] + NADPH + H+ (R04970, EC 1.3.1.10, 1.3.1.104). Catalysed by enoyl-[acyl-carrier protein] reductase I: fabI_1, fabI_2, fabI_3; enoyl-[acyl-carrier protein] reductase III: fabL.

Fatty acid biosynthesis, initiation (module M00082, complete in this genome)
1) Acetyl-CoA <=> Malonyl-CoA. ATP + Acetyl-CoA + HCO3- <=> ADP + Orthophosphate + Malonyl-CoA (R00742, EC 6.4.1.2). Catalysed by acetyl-CoA carboxylase, biotin carboxylase subunit: accC_1 (SAMEA4504053_0765); acetyl-CoA carboxylase carboxyl transferase subunit alpha: accA (SAMEA4504053_1113); acetyl-CoA carboxylase carboxyl transferase subunit beta: accD (SAMEA4504053_1518); acetyl-CoA carboxylase biotin carboxyl carrier protein: accB (SAMEA4504053_0766).
2) Malonyl-CoA => Malonyl-[acyl-carrier protein]. Malonyl-CoA + Acyl-carrier protein <=> CoA + Malonyl-[acyl-carrier protein] (R01626, EC 2.3.1.39). Catalysed by [acyl-carrier-protein] S-malonyltransferase: fabD (SAMEA4504053_1567).
3) From the substrate of step 1: Acetyl-CoA => Acetyl-[acyl-carrier protein]. Reaction R01624. No gene is listed for this step.
4) Acetyl-[acyl-carrier protein] + Malonyl-[acyl-carrier protein] => Acetoacetyl-[acp]. Reaction R04355 (fabFc, fabFn, ppsE, fabB_1, fabB_2), as in step 1 of module M00083.
* Alternative to steps 3-4: Acetyl-CoA + Malonyl-[acyl-carrier protein] => Acetoacetyl-[acp]. Acetyl-CoA + Malonyl-[acyl-carrier protein] <=> Acetoacetyl-[acp] + CoA + CO2 (R10707, EC 2.3.1.180). Catalysed by 3-oxoacyl-[acyl-carrier-protein] synthase III: fabH_1 (SAMEA4504053_1566), fabH_2 (SAMEA4504053_2431), fabH_3 (SAMEA4504053_2436).

Further reactions
* Hexadecanoic acid => Palmitoyl-CoA. ATP + Hexadecanoic acid + CoA <=> AMP + Palmitoyl-CoA + Diphosphate (R01280, EC 6.2.1.3). Catalysed by long-chain-fatty-acid---CoA ligase: fadD (SAMEA4504053_1788), fAA1 (SAMEA4504053_2219), menE (SAMEA4504053_2434).
* Acyl-[acyl-carrier protein] + Malonyl-[acyl-carrier protein] => 3-Oxoacyl-[acyl-carrier protein]. Acyl-[acyl-carrier protein] + Malonyl-[acyl-carrier protein] <=> 3-Oxoacyl-[acyl-carrier protein] + CO2 + Acyl-carrier protein (R02768, EC 2.3.1.179, 2.3.1.41). Catalysed by 3-oxoacyl-[acyl-carrier-protein] synthase I: fabFc, fabFn; 3-oxoacyl-[acyl-carrier-protein] synthase II: ppsE, fabB_1, fabB_2.
* 3-Oxoacyl-[acyl-carrier protein] <=> (3R)-3-Hydroxyacyl-[acyl-carrier protein]. (3R)-3-Hydroxyacyl-[acyl-carrier protein] + NADP+ <=> 3-Oxoacyl-[acyl-carrier protein] + NADPH + H+ (R02767, EC 1.1.1.100). Catalysed by 3-oxoacyl-[acyl-carrier protein] reductase: fabG_7, fabG_8, fabG_9.
* (3R)-3-Hydroxyacyl-[acyl-carrier protein] <=> trans-2,3-Dehydroacyl-[acyl-carrier protein]. (3R)-3-Hydroxyacyl-[acyl-carrier protein] <=> trans-2,3-Dehydroacyl-[acyl-carrier protein] + H2O (R10208, EC 4.2.1.59). Catalysed by 3-hydroxyacyl-[acyl-carrier-protein] dehydratase: fabZ.
* trans-2,3-Dehydroacyl-[acyl-carrier protein] <=> Acyl-[acyl-carrier protein]. Acyl-[acyl-carrier protein] + NAD+ <=> trans-2,3-Dehydroacyl-[acyl-carrier protein] + NADH + H+ (R01403, EC 1.3.1.9). Catalysed by enoyl-[acyl-carrier protein] reductase I: fabI_1, fabI_2, fabI_3.
* trans-2,3-Dehydroacyl-[acyl-carrier protein] <=> Acyl-[acyl-carrier protein]. Acyl-[acyl-carrier protein] + NADP+ <=> trans-2,3-Dehydroacyl-[acyl-carrier protein] + NADPH + H+ (R01404, EC 1.3.1.10, 1.3.1.104). Catalysed by enoyl-[acyl-carrier protein] reductase I: fabI_1, fabI_2, fabI_3; enoyl-[acyl-carrier protein] reductase III: fabL.
* Hexadecanoyl-[acp] + Malonyl-[acyl-carrier protein] => 3-Oxostearoyl-[acp]. Hexadecanoyl-[acp] + Malonyl-[acyl-carrier protein] <=> 3-Oxostearoyl-[acp] + Acyl-carrier protein + CO2 (R07762, EC 2.3.1.179, 2.3.1.41). Catalysed by 3-oxoacyl-[acyl-carrier-protein] synthase I: fabFc, fabFn; 3-oxoacyl-[acyl-carrier-protein] synthase II: ppsE, fabB_1, fabB_2.
* 3-Oxostearoyl-[acp] <=> (3R)-3-Hydroxyoctadecanoyl-[acyl-carrier protein]. 3-Oxostearoyl-[acp] + NADPH + H+ <=> (3R)-3-Hydroxyoctadecanoyl-[acyl-carrier protein] + NADP+ (R07763, EC 1.1.1.100). Catalysed by 3-oxoacyl-[acyl-carrier protein] reductase: fabG_7, fabG_8, fabG_9.
* (3R)-3-Hydroxyoctadecanoyl-[acyl-carrier protein] <=> (2E)-Octadecenoyl-[acp]. (3R)-3-Hydroxyoctadecanoyl-[acyl-carrier protein] <=> (2E)-Octadecenoyl-[acp] + H2O (R07764, EC 2.3.1.-, 4.2.1.-). Catalysed by 3-hydroxyacyl-[acyl-carrier-protein] dehydratase: fabZ.
* (2E)-Octadecenoyl-[acp] <=> Octadecanoyl-[acyl-carrier protein]. (2E)-Octadecenoyl-[acp] + NADH + H+ <=> Octadecanoyl-[acyl-carrier protein] + NAD+ (R07765, EC 1.3.1.9). Catalysed by enoyl-[acyl-carrier protein] reductase I: fabI_1, fabI_2, fabI_3.
* Long-chain fatty acid => Long-chain acyl-CoA. ATP + Long-chain fatty acid + CoA <=> AMP + Diphosphate + Long-chain acyl-CoA (R00390, EC 6.2.1.3). Catalysed by long-chain-fatty-acid---CoA ligase: fadD, fAA1, menE.

Other genes on the map
* acp (SAMEA4504053_1569): acyl carrier protein [K02078]
* acpP (SAMEA4504053_2430): acyl carrier protein [K02078]

Modules complete in this genome
* beta-Oxidation, acyl-CoA synthesis (M00086)
* Fatty acid biosynthesis, initiation (M00082)
* Fatty acid biosynthesis, elongation (M00083)
